L-tryptophan biosynthesis in Haloarcula salinisoli

Class: Amino-acid biosynthesis. Proteins placed by automatic annotation (unreviewed entries).

Sub-pathway: L-tryptophan from chorismate
Step 1 of 5: anthranilate synthase (EC 4.1.3.27). Genes: trpE (EGD98_15040, A0A8J7YGC6), EGD98_20535 (A0A8J7YRL9), pabB (EGD98_02940, A0A8J8C800)
  chorismate + L-glutamine = anthranilate + pyruvate + L-glutamate + H(+) [RHEA:21732]
Step 2 of 5: anthranilate phosphoribosyltransferase (EC 2.4.2.18). Genes: trpD (EGD98_15030, A0A8J7YF81)
  N-(5-phospho-beta-D-ribosyl)anthranilate + diphosphate = 5-phospho-alpha-D-ribose 1-diphosphate + anthranilate [RHEA:11768]
Step 3 of 5: phosphoribosylanthranilate isomerase (EC 5.3.1.24). Genes: trpF (EGD98_15035, A0A8J7YKH5)
  N-(5-phospho-beta-D-ribosyl)anthranilate = 1-(2-carboxyphenylamino)-1-deoxy-D-ribulose 5-phosphate [RHEA:21540]
Step 4 of 5: indole-3-glycerol-phosphate synthase (EC 4.1.1.48). Genes: trpC (EGD98_01660, A0A8J7YAB1)
  1-(2-carboxyphenylamino)-1-deoxy-D-ribulose 5-phosphate + H(+) = (1S,2R)-1-C-(indol-3-yl)glycerol 3-phosphate + CO2 + H2O [RHEA:23476]
Step 5 of 5: tryptophan synthase (EC 4.2.1.20). Genes: trpA (EGD98_01670, A0A8J7YBA0), trpB (EGD98_01665, A0A8J7YFE0)
  (1S,2R)-1-C-(indol-3-yl)glycerol 3-phosphate + L-serine = D-glyceraldehyde 3-phosphate + L-tryptophan + H2O [RHEA:10532]

Not placed at a step:
Member: isochorismate synthase (EC 5.4.4.2). Genes: EGD98_05845 (A0A8J8CAK2)
  chorismate = isochorismate [RHEA:18985]
